Organism: Klebsiella variicola 342, genome GCF_000019565.1 (Gammaproteobacteria); 7 of 9 orthologous groups of one pathway present.

- UbiC, Chorismate lyase (COG3161; EC 4.1.3.40): KPK_RS24885 (WP_008807309.1, 165 aa)
- UbiA, 4-hydroxybenzoate polyprenyltransferase (COG0382; EC 2.5.1.39): KPK_RS24880 (WP_008807308.1, 288 aa)
- UbiD, 3-polyprenyl-4-hydroxybenzoate decarboxylase catalytic subunit (COG0043; EC 4.1.1.98): KPK_RS04960 (WP_004205612.1, 475 aa), KPK_RS15795 (WP_012542133.1, 500 aa), KPK_RS25320 (WP_008807929.1, 489 aa)
- UbiX, 3-polyprenyl-4-hydroxybenzoate decarboxylase partner subunit (COG0163; EC 2.5.1.129): KPK_RS04955 (WP_002915099.1, 197 aa), KPK_RS06990 (WP_012540974.1, 194 aa)
- UbiH, 2-polyprenyl-6-methoxyphenol hydroxylase (COG0654; EC 1.14.13.240): KPK_RS03660 (WP_012540580.1, 392 aa), KPK_RS03665 (WP_012540581.1, 400 aa), KPK_RS10540 (WP_012541408.1, 554 aa), KPK_RS12950 (WP_008804924.1, 384 aa), KPK_RS14170 (WP_012541917.1, 494 aa), KPK_RS15605 (WP_012542119.1, 377 aa), KPK_RS22750 (WP_012542934.1, 394 aa)
- AarF, Probable protein kinase of UbiI (COG0661): KPK_RS25350 (WP_012543220.1, 546 aa)
- UbiG, 2-polyprenyl-6-hydroxyphenol methylase (COG2227; EC 2.1.1.222): KPK_RS07285 (WP_008803973.1, 242 aa), KPK_RS08080 (WP_012541097.1, 708 aa), KPK_RS11690 (WP_012541569.1, 231 aa), KPK_RS23545 (WP_012543055.1, 545 aa)
Not found in this genome: COQ7 (COG2941), COQ4 (COG5031)

Pathway or system: Ubiquinone biosynthesis.
